Glycerophospholipid metabolism in Nitrosopumilus cobalaminigenes

Class: Membrane lipid metabolism. Proteins placed by automatic annotation (unreviewed entries).

Member: sn-glycerol-1-phosphate dehydrogenase (EC 1.1.1.261). Genes: egsA (C5F47_08920, A0A7D5M3H6)
  sn-glycerol 1-phosphate + NADP(+) = dihydroxyacetone phosphate + NADPH + H(+) [RHEA:21416]
  sn-glycerol 1-phosphate + NAD(+) = dihydroxyacetone phosphate + NADH + H(+) [RHEA:21412]
Member: phosphoglycerol geranylgeranyltransferase (EC 2.5.1.41). Genes: C5F47_09295 (A0A7D5R1M2)
  sn-glycerol 1-phosphate + (2E,6E,10E)-geranylgeranyl diphosphate = sn-3-O-(geranylgeranyl)glycerol 1-phosphate + diphosphate [RHEA:23404]
